Pathway: Degradation of flavonoids - Qipengyuania psychrotolerans
KEGG pathway qps00946
Organism: Qipengyuania psychrotolerans (Prokaryotes > Bacteria > Alphaproteobacteria > Qipengyuania)
Derived from the reference map by orthology, which does not show that the pathway is active here.
Class: Metabolism > Biosynthesis of other secondary metabolites

Reactions:
  Daidzin => Daidzein. Daidzin + H2O <=> Daidzein + beta-D-Glucose (R13051, EC 3.2.1.21). Catalysed by beta-glucosidase: K3166_01705, K3166_09700.
  Genistin => Genistein. Genistin + H2O <=> Genistein + beta-D-Glucose (R13052, EC 3.2.1.21). Catalysed by beta-glucosidase: K3166_01705, K3166_09700.
  Isoquercitrin => Quercetin. Isoquercitrin + H2O <=> Quercetin + beta-D-Glucose (R13065, EC 3.2.1.21). Catalysed by beta-glucosidase: K3166_01705, K3166_09700.
  Naringenin 7-O-beta-D-glucoside => Naringenin. Naringenin 7-O-beta-D-glucoside + H2O <=> Naringenin + beta-D-Glucose (R13081, EC 3.2.1.21). Catalysed by beta-glucosidase: K3166_01705, K3166_09700.
